A KEGG organism pathway
Organism: Clostridium botulinum B1 Okra (Prokaryotes > Bacteria > Clostridia > Clostridium)
Projected from a reference pathway through KEGG orthologs, so not all of it need apply to this organism.

Reaction sequence 1:
1. Acetyl-CoA <=> Acetyl phosphate. Acetyl-CoA + Orthophosphate <=> CoA + Acetyl phosphate (R00230, EC 2.3.1.8). Catalysed by phosphate acetyltransferase: pta (CLD_2180).
2. Acetyl phosphate <=> Acetate. ATP + Acetate <=> ADP + Acetyl phosphate (R00315, EC 2.7.2.1). Catalysed by acetate kinase: ackA (CLD_2181).

Reaction sequence 2 (genes listed for only part of it):
1. Acetyl-CoA => Pyruvate. 2 Reduced ferredoxin + Acetyl-CoA + CO2 + 2 H+ <=> 2 Oxidized ferredoxin + Pyruvate + CoA (R01196, EC 1.2.7.1, 1.2.7.11). Catalysed by 2-oxoglutarate/2-oxoacid ferredoxin oxidoreductase subunit alpha: CLD_1083; 2-oxoglutarate/2-oxoacid ferredoxin oxidoreductase subunit beta: CLD_1084; pyruvate-ferredoxin/flavodoxin oxidoreductase: CLD_1814, CLD_3375. Alternatively: Pyruvate + CoA + Oxidized flavodoxin <=> Acetyl-CoA + CO2 + Reduced flavodoxin (R10866, EC 1.2.8.1). Catalysed by pyruvate-ferredoxin/flavodoxin oxidoreductase: CLD_1814, CLD_3375.
2. Pyruvate => Phosphoenolpyruvate. ATP + Pyruvate + Orthophosphate <=> AMP + Phosphoenolpyruvate + Diphosphate (R00206, EC 2.7.9.1). Catalysed by pyruvate, orthophosphate dikinase: ppdK (CLD_1604).
3. Phosphoenolpyruvate => Oxaloacetate. Reaction R00345. No gene is listed for this step.
- Alternative to steps 2-3: Pyruvate => Oxaloacetate. ATP + Pyruvate + HCO3- <=> ADP + Orthophosphate + Oxaloacetate (R00344, EC 6.4.1.1). Catalysed by pyruvate carboxylase: pyc (CLD_1211).
4. Oxaloacetate => (S)-Malate. Reaction R00342. No gene is listed for this step.
5. (S)-Malate <=> Fumarate. (S)-Malate <=> Fumarate + H2O (R01082, EC 4.2.1.2). Catalysed by fumarate hydratase subunit alpha: CLD_1063; fumarate hydratase subunit beta: CLD_1064.
6. Fumarate <=> Succinate. Reaction R02164 or R00402. No gene is listed for this step.
7. Succinate => Succinyl-CoA. Reaction R00405. No gene is listed for this step.
8. Succinyl-CoA => 2-Oxoglutarate. 2 Reduced ferredoxin + Succinyl-CoA + CO2 + 2 H+ <=> 2 Oxidized ferredoxin + 2-Oxoglutarate + CoA (R01197, EC 1.2.7.11, 1.2.7.3). Catalysed by 2-oxoglutarate/2-oxoacid ferredoxin oxidoreductase subunit alpha: CLD_1083; 2-oxoglutarate/2-oxoacid ferredoxin oxidoreductase subunit beta: CLD_1084; 2-oxoglutarate ferredoxin oxidoreductase subunit delta: CLD_1082; 2-oxoglutarate ferredoxin oxidoreductase subunit gamma: CLD_1085.
9. 2-Oxoglutarate => Isocitrate. Reaction R00267. No gene is listed for this step.
10. Isocitrate => cis-Aconitate. Isocitrate <=> cis-Aconitate + H2O (R01900, EC 4.2.1.3). Catalysed by aconitate hydratase A / 2-methylisocitrate dehydratase: CLD_0325.
11. cis-Aconitate => Citrate. Citrate <=> cis-Aconitate + H2O (R01325, EC 4.2.1.3). Catalysed by aconitate hydratase A / 2-methylisocitrate dehydratase: CLD_0325.
12. Citrate => (3S)-Citryl-CoA. Reaction R01322. No gene is listed for this step.
13. (3S)-Citryl-CoA => Oxaloacetate + Acetyl-CoA. Reaction R00354. No gene is listed for this step.

Reaction sequence 3 (genes listed for only part of it):
1. CO2 => CO. CO + H2O + 2 Oxidized ferredoxin <=> CO2 + 2 Reduced ferredoxin + 2 H+ (R07157, EC 1.2.7.4). Catalysed by anaerobic carbon-monoxide dehydrogenase iron sulfur subunit: CLD_3225; anaerobic carbon-monoxide dehydrogenase catalytic subunit: CLD_2358, CLD_3226.
2. From the substrate of step 1: CO2 => Formate. Reaction R00134 or R12754. No gene is listed for this step.
3. Formate + Tetrahydrofolate => 10-Formyltetrahydrofolate. Tetrahydrofolate + Formate + ATP <=> ADP + Orthophosphate + 10-Formyltetrahydrofolate (R00943, EC 6.3.4.3). Catalysed by formate--tetrahydrofolate ligase: fhs (CLD_0967).
4. 10-Formyltetrahydrofolate => 5,10-Methenyltetrahydrofolate. 5,10-Methenyltetrahydrofolate + H2O <=> 10-Formyltetrahydrofolate + H+ (R01655, EC 3.5.4.9). Catalysed by methylenetetrahydrofolate dehydrogenase (NADP+) / methenyltetrahydrofolate cyclohydrolase: folD (CLD_3397); methenyltetrahydrofolate cyclohydrolase: CLD_3398.
5. 5,10-Methenyltetrahydrofolate => 5,10-Methylenetetrahydrofolate. 5,10-Methylenetetrahydrofolate + NADP+ <=> 5,10-Methenyltetrahydrofolate + NADPH (R01220, EC 1.5.1.5). Catalysed by methylenetetrahydrofolate dehydrogenase (NADP+) / methenyltetrahydrofolate cyclohydrolase: folD.
6. 5,10-Methylenetetrahydrofolate => 5-Methyltetrahydrofolate. 5-Methyltetrahydrofolate + NAD+ <=> 5,10-Methylenetetrahydrofolate + NADH + H+ (R07168, EC 1.5.1.54). Catalysed by methylenetetrahydrofolate reductase (NADH): metF (CLD_2935).
7. CO + 5-Methyltetrahydrofolate => Tetrahydrofolate + Acetyl-CoA. Reaction R02289 then R08433 or R10243. No gene is listed for this step.

Further reactions:
- Acetyl-CoA => Malonyl-CoA. ATP + Acetyl-CoA + HCO3- <=> ADP + Orthophosphate + Malonyl-CoA (R00742, EC 6.4.1.2). Catalysed by acetyl-CoA carboxylase, biotin carboxylase subunit: accC (CLD_0890); acetyl-CoA carboxylase carboxyl transferase subunit alpha: accA (CLD_0892); acetyl-CoA carboxylase carboxyl transferase subunit beta: accD (CLD_0891); acetyl-CoA carboxylase biotin carboxyl carrier protein: accB (CLD_0888).
- Acetoacetyl-CoA => Acetyl-CoA. 2 Acetyl-CoA <=> CoA + Acetoacetyl-CoA (R00238, EC 2.3.1.9). Catalysed by acetyl-CoA C-acetyltransferase: CLD_1331.

This pathway is Carbon fixation pathways in prokaryotes - Clostridium botulinum B1 Okra.
KEGG pathway cbb00720
Class: Metabolism > Energy metabolism

Carbon fixation is an important pathway for autotrophs living in various environments. Plants and cyanobacteria fix CO2 as organic compounds using solar energy mainly by the reductive pentose phosphate cycle (also called Calvin cycle, Calvin-Benson cycle, or Calvin-Benson-Bassham cycle). There are, at least, five additional carbon fixation pathways known to exist in autotrophic bacteria and archaea, which differ in reducing compounds, energy source, and oxygen sensitivity of enzymes. (i) The reductive citric acid cycle (Arnon-Buchanan cycle) is found in microaerophiles and anaerobes, such as green sulfur bacteria. In one complete turn of this cycle, four molecules of CO2 are fixed by the enzymes that are sensitive to oxygen, resulting in the production of one molecule of oxaloacetate, which is itself an intermediate of the cycle. (ii) The reductive acetyl-CoA pathway (Wood-Ljungdahl pathway) is found in strictly anaerobic bacteria and archaea (Proteobacteria, Planctomycetes, Spirochaetes, and Euryarchaeota), some of which are methane-forming. A bifunctional enzyme, carbon monoxide dehydrogenase/acetyl-CoA synthase, catalyzes the reactions from CO2 to CO and from CO2 to a methyl group, and then to generate acetyl-CoA. (iii) The 3-hydroxypropionate bicycle is found in some green non-sulphur bacteria of the family Chloroflexaceae. In one complete turn of this bicycle, three molecules of bicarbonate are converted into one molecule of pyruvate. In addition, this bicycle provides the secondary benefit of useful intermediates for biosynthesis: acetyl-CoA, glyoxylate, and succinyl-CoA. (iv) The hydroxypropionate-hydroxybutyrate cycle is found in aerobic Crenarchaeota, Acidianus, Metallosphaera, and Sulfolobales. Some of the intermediates and the carboxylation reactions are the same as in the 3-hydroxypropionate bicycle. One complete turn of this cycle generates two molecules of acetyl-CoA, one of which is reutilized in the the cycle and the other is removed for cell material biosynthesis. (v) The dicarboxylate-hydroxybutyrate cycle was named after its intermediates: succinate (a kind of dicarboxylate) and hydroxybutyrate. This cycle has been found only in Ignicoccus hospitals, a strictly anaerobic hyperthermophilic archaea. Recent genome study suggests that this cycle may exist in Desulfurococcales (to which Ignicoccus belongs) and Thermoproteales (a taxon close to the origin of archaea). The first half of the cycle, from acetyl-CoA to succinate-CoA, corresponds to the reductive citric acid cycle and the latter half of the cycle, from succinate-CoA to two molecules of acetyl-CoA, corresponds to the hydroxypropionate-hydroxybutyrate cycle.

Modules complete in this genome:
- Phosphate acetyltransferase-acetate kinase pathway, acetyl-CoA => acetate (M00579)
